L-threonine biosynthesis in Phialophora macrospora

Class: Amino-acid biosynthesis. Proteins placed by automatic annotation (unreviewed entries).

Sub-pathway: L-threonine from L-aspartate
Step 3 of 5: homoserine dehydrogenase (EC 1.1.1.3). Genes: PV04_08102 (A0A0D2DUV3)
  L-homoserine + NADP(+) = L-aspartate 4-semialdehyde + NADPH + H(+) [RHEA:15761]
Step 4 of 5: homoserine kinase (EC 2.7.1.39). Genes: PV04_03720 (A0A0D2FT70)
  L-homoserine + ATP = O-phospho-L-homoserine + ADP + H(+) [RHEA:13985]

Not placed at a step:
Other members. Genes: PV04_09142 (A0A0D2FW19)
